L-lysine degradation via saccharopine pathway in Amphiprion percula

Class: Amino-acid degradation. Proteins placed by automatic annotation (unreviewed entries).

Sub-pathway: glutaryl-CoA from L-lysine
Step 1 of 6: saccharopine dehydrogenase (NADP(+), L-lysine-forming) (EC 1.5.1.8); saccharopine dehydrogenase (NAD(+), L-glutamate-forming) (EC 1.5.1.9). Genes: ENSAPEG00000016653.1 (A0A3P8TFR4)
  L-saccharopine + NADP(+) + H2O = L-lysine + 2-oxoglutarate + NADPH + H(+) [RHEA:19373]
  L-saccharopine + NAD(+) + H2O = (S)-2-amino-6-oxohexanoate + L-glutamate + NADH + H(+) [RHEA:24520]
Step 1 of 6: saccharopine dehydrogenase (NAD(+), L-glutamate-forming) (EC 1.5.1.9); saccharopine dehydrogenase (NADP(+), L-lysine-forming) (EC 1.5.1.8). Genes: ENSAPEG00000016653.1 (A0A3P8TFQ8)
  L-saccharopine + NAD(+) + H2O = (S)-2-amino-6-oxohexanoate + L-glutamate + NADH + H(+) [RHEA:24520]
  L-saccharopine + NADP(+) + H2O = L-lysine + 2-oxoglutarate + NADPH + H(+) [RHEA:19373]

Not placed at a step:
Other members. Genes: ENSAPEG00000001698.1 (A0A3P8RQD2), ENSAPEG00000012182.1 (A0A3P8SZS3)
